Pathway: Monoterpenoid biosynthesis - Camelina sativa (false flax)
KEGG pathway csat00902
Organism: Camelina sativa (false flax) (Eukaryotes > Plants > Eudicots > Mustard family)
Genes are placed on KEGG's reference pathway by orthology. The organism may not use every step.
Class: Metabolism > Metabolism of terpenoids and polyketides

Monoterpenoids (C10 terpenoids) are a group of terpenoids consisting of two isoprene units. They are derived from geranyl diphosphate (GPP). Most monoterpenoids are volatile oils with highly distinctive aromas and flavors, such as essential oils, turpentine, and oleoresins of coniferous plants. This map shows some examples. The monoterpene ketone l-menthone is specifically converted to l-menthol and d-neomenthol in mature peppermint leaves. The iridoids constitute a family of highly oxygenated monoterpenes, mixtures of which are present in many medicinal plants, such as valerian. They are derived from geraniol or nerol via oxidation of a terminal methyl group. The cyclopentane ring of loganin can itself be cleaved in a further P450-dependent step, leading to secologanin, which provides the carbon skeleton for many powerfully bioactive secondary metabolites of indole alkaloids.

[Reactions]
Geranyl diphosphate => Myrcene. Geranyl diphosphate <=> Myrcene + Diphosphate (R02009, EC 4.2.3.15). Catalysed by myrcene/ocimene synthase: 104702938.
(-)-Menthone => (+)-Neomenthol. (+)-Neomenthol + NADP+ <=> (-)-Menthone + NADPH + H+ (R02548, EC 1.1.1.208). Catalysed by (+)-neomenthol dehydrogenase: 104713863.
Geranyl diphosphate => (-)-alpha-Terpineol. Geranyl diphosphate + H2O <=> (-)-alpha-Terpineol + Diphosphate (R06421, EC 4.2.3.108). Catalysed by 1,8-cineole synthase: 104710355, 104710356, 104710358, 104779781, 104790201, 104790204.
(-)-alpha-Terpineol <=> 1,8-Cineole (R06422, EC 4.2.3.108). Catalysed by 1,8-cineole synthase: 104710355, 104710356, 104710358, 104779781, 104790201, 104790204.
Geranyl diphosphate => (+)-Linalool. Geranyl diphosphate + H2O <=> (+)-Linalool + Diphosphate (R07631, EC 4.2.3.25). Catalysed by (3S)-linalool synthase: TPS14 (104705165).

[Compounds on the reference map, across all species]
Geranyl diphosphate; (-)-Menthol; (S)-Limonene; (+)-Neomenthol; (+)-Camphor; (-)-Menthone; 6-Oxocineole; (-)-trans-Carveol; (-)-trans-Isopiperitenol; Loganin; Geraniol; Loganate; (+)-Borneol; (-)-Carvone; Secologanin; Secologanate; (-)-endo-Fenchol; (-)-Perillyl alcohol; Sabinene hydrate; (-)-Isopiperitenone; 6-endo-Hydroxycineole; (+)-Bornyl diphosphate; (6E)-8-Hydroxylinalool; 1,6,6-Trimethyl-2,7-dioxabicyclo[3.2.2]nonan-3-one; 4,5-Dihydro-5,5-dimethyl-4-(3-oxobutyl)furan-2(3H)-one; Iridotrial; Deoxyloganin; Myrcene; (R)-Limonene; (+)-Camphene; (-)-Camphene; (-)-beta-Pinene; (-)-alpha-Pinene; Asperuloside; Gentiopicrin; cis-trans-Nepetalactol; 1,8-Cineole; Pulegone; (+)-3-Carene; (+)-(S)-Carvone; (-)-Linalool; (+)-Linalool; (-)-alpha-Terpineol; (+)-trans-Carveol; 7-Deoxyloganate; 10-Deoxygeniposidic acid; Geniposidic acid; (+)-cis-Isopulegone; (+)-Isomenthone; (6E)-8-Hydroxygeraniol; (6E)-8-Oxogeranial; (+)-Menthofuran; (4R,7S)-7-Isopropyl-4-methyloxepan-2-one; (6E)-8-Oxolinalool; 7-Deoxyloganetate; 7-Deoxyloganetin; (R)-Ipsdienol; Ipsdienone; Geranyl phosphate; 7-Deoxyloganetic alcohol; (S)-8-Oxocitronellyl enol

[Related pathways]
Terpenoid backbone biosynthesis; Indole alkaloid biosynthesis
